Base excision repair - Candidatus Improbicoccus pseudotrichonymphae
KEGG pathway ips03410
Organism: Candidatus Improbicoccus pseudotrichonymphae (Prokaryotes > Bacteria > Clostridia > Improbicoccus)
Genes are placed on KEGG's reference pathway by orthology. The organism may not use every step.
Class: Genetic Information Processing > Replication and repair

Genes:
CfP315_0299: DNA-3-methyladenine glycosylase 2 family protein [K03660; EC 3.2.2.-, 4.2.99.18]
CfP315_0438: endonuclease III [K10773; EC 3.2.2.-, 4.2.99.18]
CfP315_0729: uracil-DNA glycosylase [K21929; EC 3.2.2.27]
CfP315_0641: deoxyribonuclease IV [K01151; EC 3.1.21.2]
CfP315_0694: single-stranded-DNA-specific exonuclease RecJ [K07462; EC 3.1.-.-]
CfP315_0662: NAD-dependent DNA ligase LigA [K01972; EC 6.5.1.2]
